L-proline degradation into L-glutamate in Temnothorax longispinosus

Class: Amino-acid degradation. Proteins placed by automatic annotation (unreviewed entries).

Sub-pathway: L-glutamate from L-proline
Step 2 of 2: L-glutamate gamma-semialdehyde dehydrogenase (EC 1.2.1.88). Genes: DBV15_05595 (A0A4S2L2A7)
  L-glutamate 5-semialdehyde + NAD(+) + H2O = L-glutamate + NADH + 2 H(+) [RHEA:30235]
